Pathway: Inositol phosphate metabolism - Aeribacillus pallidus
KEGG pathway apak00562
Organism: Aeribacillus pallidus (Prokaryotes > Bacteria > Bacilli > Aeribacillus)
Projected from a reference pathway through KEGG orthologs, so not all of it need apply to this organism.
Only part of this genome's gene assignments is listed here.
Class: Metabolism > Carbohydrate metabolism

## Reactions
- 1D-myo-Inositol 3-phosphate => myo-Inositol. 1D-myo-Inositol 3-phosphate + H2O <=> myo-Inositol + Orthophosphate (R01187, EC 3.1.3.25). Catalysed by myo-inositol-1(or 4)-monophosphatase: AP3564_06590, AP3564_12700.
- Inositol 1-phosphate => myo-Inositol. Inositol 1-phosphate + H2O <=> myo-Inositol + Orthophosphate (R01185, EC 3.1.3.25). Catalysed by myo-inositol-1(or 4)-monophosphatase: AP3564_06590, AP3564_12700.
- myo-Inositol <=> 2,4,6/3,5-Pentahydroxycyclohexanone. myo-Inositol + NAD+ <=> 2,4,6/3,5-Pentahydroxycyclohexanone + NADH + H+ (R01183, EC 1.1.1.18). Catalysed by myo-inositol 2-dehydrogenase / D-chiro-inositol 1-dehydrogenase: AP3564_07160.
- 2,4,6/3,5-Pentahydroxycyclohexanone <=> 3D-3,5/4-Trihydroxycyclohexane-1,2-dione. 2,4,6/3,5-Pentahydroxycyclohexanone <=> 3D-3,5/4-Trihydroxycyclohexane-1,2-dione + H2O (R02782, EC 4.2.1.44). Catalysed by inosose dehydratase: AP3564_07130.
- 3D-3,5/4-Trihydroxycyclohexane-1,2-dione => 5-Deoxy-D-glucuronate. 3D-3,5/4-Trihydroxycyclohexane-1,2-dione + H2O <=> 5-Deoxy-D-glucuronate (R08603, EC 3.7.1.22). Catalysed by 3D-(3,5/4)-trihydroxycyclohexane-1,2-dione acylhydrolase (decyclizing): AP3564_07125.
- 5-Deoxy-D-glucuronate <=> 2-Deoxy-5-keto-D-gluconic acid (R08503, EC 5.3.1.30). Catalysed by 5-deoxy-glucuronate isomerase: AP3564_07115.
- 2-Deoxy-5-keto-D-gluconic acid => 2-Deoxy-5-keto-D-gluconic acid 6-phosphate. 2-Deoxy-5-keto-D-gluconic acid + ATP <=> 2-Deoxy-5-keto-D-gluconic acid 6-phosphate + ADP (R05661, EC 2.7.1.92). Catalysed by 5-dehydro-2-deoxygluconokinase: AP3564_07120.
- 3-Oxopropanoate => Acetyl-CoA. 3-Oxopropanoate + CoA + NAD+ <=> Acetyl-CoA + CO2 + NADH + H+ (R00705, EC 1.2.1.18, 1.2.1.27). Catalysed by malonate-semialdehyde dehydrogenase (acetylating) / methylmalonate-semialdehyde dehydrogenase: AP3564_07110, AP3564_09165.
- 3-Oxopropanoate => Acetyl-CoA. 3-Oxopropanoate + CoA + NADP+ <=> Acetyl-CoA + CO2 + NADPH + H+ (R00706, EC 1.2.1.18). Catalysed by malonate-semialdehyde dehydrogenase (acetylating) / methylmalonate-semialdehyde dehydrogenase: AP3564_07110, AP3564_09165.
- Glycerone phosphate => D-Glyceraldehyde 3-phosphate. D-Glyceraldehyde 3-phosphate <=> Glycerone phosphate (R01015, EC 5.3.1.1). Catalysed by triosephosphate isomerase (TIM): AP3564_08780.
- myo-Inositol 4-phosphate => myo-Inositol. myo-Inositol 4-phosphate + H2O <=> myo-Inositol + Orthophosphate (R01186, EC 3.1.3.25). Catalysed by myo-inositol-1(or 4)-monophosphatase: AP3564_06590, AP3564_12700.
- 1D-chiro-Inositol <=> 1-Keto-D-chiro-inositol. 1D-chiro-Inositol + NAD+ <=> 1-Keto-D-chiro-inositol + NADH + H+ (R09951, EC 1.1.1.369). Catalysed by myo-inositol 2-dehydrogenase / D-chiro-inositol 1-dehydrogenase: AP3564_07160.
- scyllo-Inositol <=> 2,4,6/3,5-Pentahydroxycyclohexanone. scyllo-Inositol + NAD+ <=> 2,4,6/3,5-Pentahydroxycyclohexanone + NADH + H+ (R09953, EC 1.1.1.370). Catalysed by scyllo-inositol 2-dehydrogenase (NAD+): AP3564_07140.
